EMBL GEMs Acidocella facilis ATCC 35904, a genome-scale metabolic model of Acidocella facilis ATCC 35904: subsystems with one or two reactions
The model file names no subsystems; reactions are grouped by the subsystem or pathway that their identifiers have in BiGG, VMH, KEGG or MetaCyc, so a group may be only a fragment of its pathway.

- CoA + 3-Oxoadipyl-CoA → Acetyl-CoA + Succinyl-CoA in the cytosol. 3-oxoadipyl-CoA thiolase (EC 2.3.1.174), encoded by WP_008494976.1 or WP_026440468.1.
Subsystem: Benzoate degradation

- 4-Aminobutanal + H2O + NADP+ → 4-Aminobutanoate + 2 H+ + NADPH in the cytosol. 4-Aminobutyraldehyde:NAD+ oxidoreductase (EC 1.2.1.3), encoded by WP_051622066.1.
Subsystem: Urea cycle and metabolism of amino groups

- H2O + NAD+ + 2-Hydroxy-5-carboxymethylmuconate-Semialdehyde → 2 H+ + NADH + 5-Carboxymethyl-2-hydroxymuconate in the cytosol. 4 carboxy 2 hydroxymuconate 6 semialdehyde dehydrogenase (EC 1.2.1.60), no gene assigned.
- 2-Hydroxyhepta-2-4-dienedioate ⇌ 2-Oxohept-3-ene-1,7-dioate in the cytosol. 2-hydroxyhepta-2,4-diene-1,7-dioate isomerase, encoded by WP_026440153.1 or WP_026440509.1.
Subsystem: Tyrosine metabolism

- N-Acetyl-D-glucosamine 6-phosphate ⇌ N-Acetyl-D-glucosamine 1-phosphate in the cytosol. Phosphoacetylglucosamine mutase (EC 5.4.2.3), no gene assigned.
Subsystem: Aminosugars metabolism

- ATP + CoA + Propionate (n-C3:0) → AMP + Propanoyl-CoA + Diphosphate in the cytosol. Acetyl-CoA synthase (propionate) (EC 6.2.1.17), encoded by WP_035180332.1.
- CoA + NAD+ + (S)-Methylmalonate semialdehyde → CO2 + NADH + Propanoyl-CoA in the cytosol. (S)-Methylmalonate semialdehyde:NAD+ oxidoreductase (CoA-propanoylating) (EC 1.2.1.27), encoded by WP_026439783.1.
Subsystem: Propanoate metabolism

- Acetyl phosphate + H2O → Acetate + H+ + Phosphate in the cytosol. Acylphosphatase (2) (EC 3.6.1.7), encoded by WP_026439733.1.
Subsystem: Pyruvate Met

- AMP + Inorganic triphosphate ⇌ ADP + Diphosphate in the cytosol. Adenylate kinase (Inorganic triphosphate) (EC 2.7.4.3), encoded by WP_026439622.1.
- ATP + Ammonium + UTP → ADP + CTP + 2 H+ + Phosphate in the cytosol. CTP synthase  NH3 (EC 6.3.4.2), encoded by WP_026439639.1.
Subsystem: Nucleotide Metabolism

- 5-amino-1-(5-phospho-D-ribosyl)imidazole + H2O → 4-Amino-5-hydroxymethyl-2-methylpyrimidine + Glycolaldehyde + 0.5 O2 + Phosphate in the cytosol. 4 amino 5 hydroxymethyl 2 methylpyrimidine synthetase, encoded by WP_026440656.1.
Subsystem: Coenzymes and prosthetic groups

- 5-amino-1-(5-phospho-D-ribosyl)imidazole + ATP + CO2 + H2O → 5-amino-1-(5-phospho-D-ribosyl)imidazole-4-carboxylate + ADP + 2 H+ + Phosphate in the cytosol. Phosphoribosylaminoimidazole carboxylase  ATP dependent, encoded by WP_026439107.1 and WP_026439108.1.
Subsystem: Purine metabolism (De novo)

- 5-amino-1-(5-phospho-D-ribosyl)imidazole + CO2 ⇌ 5-amino-1-(5-phospho-D-ribosyl)imidazole-4-carboxylate + H+ in the cytosol. Phosphoribosylaminoimidazole carboxylase (EC 4.1.1.21), encoded by WP_026439107.1 and WP_026439108.1.
Subsystem: IMP Biosynthesis

- NAD+ + Dihydrolipoamide → H+ + NADH + Lipoamide in the cytosol. Pyruvate dehydrogenase (dihydrolipoamide dehydrogenase) reversible (EC 1.8.1.4), encoded by WP_008493343.1.
- 2-Oxoglutarate + H+ + Lipoamide ⇌ CO2 + S Succinyldihydrolipoamide in the cytosol. Oxoglutarate dehydrogenase (lipoamide) (EC 1.2.4.2), encoded by WP_026439160.1.
Subsystem: TCA cycle

- Formaldehyde + H2O + NAD+ → Formate + 2 H+ + NADH in the cytosol. Aldehyde dehydrogenase  formaldehyde  NAD (EC 1.2.1.46), encoded by WP_026438703.1 or WP_026438833.1.
Subsystem: Redox Metabolism

- Reduced FMN + O2 + Taurine → Aminoacetaldehyde + FMN + H+ + H2O + Sulfite in the cytosol. FMNH2 dependent monooxygenase, encoded by WP_051622320.1.
- Aminoacetaldehyde + H2O + NAD+ → Glycine + 2 H+ + NADH in the cytosol. Aminoacetaldehyde oxidation, encoded by WP_051622066.1.
Subsystem: Sulfur metabolism

- Betaine aldehyde + H2O + NAD+ → Glycine betaine + 2 H+ + NADH in the cytosol. Betaine-aldehyde dehydrogenase (EC 1.2.1.8), encoded by WP_026438833.1 or WP_026440649.1.
- Glycine + H+ + Lipoylprotein → CO2 + S Aminomethyldihydrolipoylprotein in the cytosol. Glycine-cleavage complex (EC 1.4.4.2), encoded by WP_081822158.1.
Subsystem: Glycine, serine and threonine metabolism

- Betaine aldehyde + H2O + NADP+ → Glycine betaine + 2 H+ + NADPH in the cytosol. Betaine-aldehyde dehydrogenase (EC 1.2.1.8), encoded by WP_026438833.1.
Subsystem: Alternate Carbon and Nitrogen source, Amines and Polyamines Metabolism

- NAD+ + R R 2 3 Butanediol ⇌ H+ + NADH + R Acetoin in the cytosol. R R  butanediol dehydrogenase (EC 1.1.1.4), encoded by WP_026439391.1 or WP_026440436.1.
- CO2 + H2O ⇌ H+ + Bicarbonate in the cytosol. HCO3 equilibration reaction (EC 4.2.1.1), encoded by WP_008493125.1 (can also be spontaneous).
Subsystem: Butanoate metabolism

- Phosphate + Cellobiose ⇌ D-Glucose 1-phosphate + D-Glucose in the cytosol. Cellobiose phosphorylase (EC 2.4.1.20), encoded by WP_051622442.1.
Subsystem: Cellulose Metabolism

- Choline + NAD+ → Betaine aldehyde + H+ + NADH in the cytosol. Choline dehydrogenase (EC 1.1.1.1), encoded by WP_026439353.1.
Subsystem: Other Amino Acid Metabolism

- ATP + Deoxyadenosine → ADP + DAMP + H+ in the cytosol. Deoxyadenosine kinase (EC 2.7.1.76), no gene assigned.
- ATP + Deoxyguanosine → ADP + DGMP + H+ in the cytosol. Deoxyguanosine kinase (EC 2.7.1.113, 2.7.1.145, 2.7.1.74), no gene assigned.
Subsystem: Purine metabolism

- CTP + H+ + H2O → Ammonium + UTP in the cytosol. DCTP deaminase (EC 3.5.4.13), encoded by WP_008494460.1.
Subsystem: Pyrimidine metabolism

- 2-Dehydro-3-deoxy-D-gluconate [extracellular space] + H+ [extracellular space] ⇌ 2-Dehydro-3-deoxy-D-gluconate [cytosol] + H+ [cytosol]. 2-dehydro-3-deoxy-D-gluconate transport via proton symport, reversible, no gene assigned.
Subsystem: Secondary transporters

- ATP + CoA + Tetradecanoate (n-C14:0) → AMP + Diphosphate + Tetradecanoyl-CoA (n-C14:0CoA) in the cytosol. Fatty acid  CoA ligase  tetradecanoate, encoded by WP_008495021.1 or WP_026438873.1 or WP_026439863.1 or WP_026440669.1.
Subsystem: Fatty Acid Degradation

- Formate + NAD+ → CO2 + NADH in the cytosol. Formate dehydrogenase (EC 1.2.1.2), encoded by (WP_026440079.1 and WP_081822284.1) or (WP_026438600.1 and WP_026438601.1 and WP_026438602.1 and WP_026438603.1).
Subsystem: Methane metabolism

- 2 Fe3+ [extracellular space] + Ubiquinol [cytosol] → 2 Fe2+ [extracellular space] + 2 H+ [extracellular space] + Ubiquinone [cytosol]. Quinon:iron(III) oxidoreductase, no gene assigned.
- 3 H+ [cytosol] + NADH [cytosol] + Ubiquinone [cytosol] → NAD+ [cytosol] + 2 H+ [extracellular space] + Ubiquinol [cytosol]. NADH dehydrogenase, encoded by WP_008494064.1.
Subsystem: Energy Metabolism

- FAD [cytosol] + D-Gluconate [periplasm] ⇌ FADH2 [cytosol] + 2-Dehydro-D-gluconate [periplasm]. GADktpp (EC 1.1.99.3), encoded by WP_026439498.1 and WP_081822148.1.
Subsystem: Glycolysis

- 5,6,7,8-Tetrahydrofolate + S Aminomethyldihydrolipoylprotein → 5,10-Methylenetetrahydrofolate + Ammonium + Dihydrolipolprotein in the cytosol. Glycine cleavage complex (EC 2.1.2.10), no gene assigned.
Subsystem: One carbon pool by folate

- H2O + Tryptophanyl-beta-D-glucuronide → D-Glucuronate + H+ + L-Tryptophan in the cytosol. Beta-glucuronidase (tryptophanyl), no gene assigned.
- L-Tryptophan + UDP-D-glucuronate ⇌ UDP + Tryptophanyl-beta-D-glucuronide in the cytosol. Glucuronosyltransferase (tryptophanyl), no gene assigned.
Subsystem: Galactose metabolism

- Glycolate + O2 → Glyoxylate + Hydrogen peroxide in the cytosol. Glycolate oxidase (EC 1.1.3.15), encoded by WP_035180339.1 or (WP_026439358.1 and WP_026439359.1 and WP_026439360.1).
- Glyoxylate + H2O + NAD+ → 2 H+ + NADH + Oxalate in the cytosol. Glyoxylate oxidase, encoded by WP_026438833.1 or WP_051622066.1.
Subsystem: Glyoxylate and dicarboxylate metabolism

- Glyoxylate + H+ + NADH → Glycolate + NAD+ in the cytosol. Glycolate dehydrogenase (NAD) (EC 1.1.1.79), encoded by WP_026440510.1 or WP_026440670.1.
- Glyoxylate + H+ + NADPH → Glycolate + NADP+ in the cytosol. Glycolate dehydrogenase (NADP) (EC 1.1.1.79), encoded by WP_026440510.1 or WP_026440670.1.
Subsystem: Glyoxylate Metabolism

- (R)-S-Lactoylglutathione ⇌ Reduced glutathione + Methylglyoxal in the cytosol. Glyoxalase I; Ni-dependent (EC 4.4.1.5), encoded by WP_008492590.1.
Subsystem: Calvin cycle/Pentose phosphate pathway

- 2 Reduced glutathione + Hydrogen peroxide → Oxidized glutathione + 2 H2O in the cytosol. Glutathione peridoxase (EC 1.11.1.9), encoded by WP_026438788.1.
Subsystem: Glutathione metabolism

- Isocitrate + NAD+ ⇌ 2-Oxoglutarate + CO2 + NADH in the cytosol. Isocitrate dehydrogenase (NAD) (EC 1.1.1.41), encoded by WP_026439568.1.
Subsystem: Citrate cycle (TCA cycle)

- GTP + H+ + D-Mannose 1-phosphate → GDP-D-mannose + Diphosphate in the cytosol. Mannose 1 phosphate guanylyltransferase (EC 2.7.7.13), encoded by WP_026439573.1.
Subsystem: Fructose and mannose metabolism

- 2-C-methyl-D-erythritol 2,4-cyclodiphosphate + H+ → 1-hydroxy-2-methyl-2-(E)-butenyl 4-diphosphate + H2O in the cytosol. 2C-methyl-D-erythritol 2,4 cyclodiphosphate dehydratase, encoded by WP_026440105.1.
Subsystem: Polyprenyl Metabolism

- D-Glucose 6-phosphate → 1D-myo-Inositol 1-phosphate in the cytosol. Myo Inositol 1 phosphate synthase (EC 5.5.1.4), encoded by WP_026439093.1.
Subsystem: Inositol phosphate metabolism

- CoA + NAD+ + Propanal ⇌ H+ + NADH + Propanoyl-CoA in the cytosol. Methylmalonate-semialdehyde dehydrogenase (propanol) (EC 1.2.1.87), no gene assigned.
Subsystem: 1 2 Propanediol Catabolism

- CoA + Malonate semialdehyde + NAD+ → Acetyl-CoA + CO2 + NADH in the cytosol. Methylmalonate-semialdehyde dehydrogenase (malonic semialdehyde) (EC 1.2.1.27), encoded by WP_026439783.1.
Subsystem: Inositol Metabolism

- ATP + Deamino-NAD+ + L-Glutamine + H2O → AMP + L-Glutamate + H+ + NAD+ + Diphosphate in the cytosol. Nicotinate-mononucleotide adenylyltransferase (EC 6.3.5.1), encoded by WP_026439046.1.
- H2O + NMN → Phosphate + N Ribosylnicotinamide C11H15N2O5 in the cytosol. Nicotinamide ribonucleotide phosphohydrolase (EC 3.1.3.5), no gene assigned.
Subsystem: NAD Metabolism

- Nitrite [cytosol] → Nitrite [extracellular space]. Nitrite transport, extracellular, encoded by WP_081822147.1.
Subsystem: Channel-type facilitator

- H+ + Ammonia ⇌ Ammonium in the cytosol. Ammomnium proton dissociation, spontaneous (no gene).
Subsystem: Other

- ATP + H2O → ADP + H+ + Phosphate in the cytosol. Nucleoside-triphosphatase (ATP) (EC 3.6.4.9), encoded by WP_026440234.1 or WP_081822071.1.
- ATP + H2O → ADP + H+ + Phosphate in the cytosol. ATP maintenance requirement (EC 3.6.1.15, 3.6.1.3, 3.6.1.5), spontaneous (no gene).
Subsystem: Biomass and maintenance functions

- Nitrate + Reduced thioredoxin → H2O + Nitrite + Oxidized thioredoxin in the cytosol. NTRARz, encoded by WP_008493149.1.
Subsystem: Nitrite metabolism

- ATP [cytosol] + H2O [cytosol] + Ornithine [extracellular space] → ADP [cytosol] + H+ [cytosol] + Ornithine [cytosol] + Phosphate [cytosol]. Ornithine transport via ABC system (EC 3.6.3.21), encoded by WP_008493334.1 and WP_026439750.1 and WP_026439751.1 and WP_026439752.1.
Subsystem: ORN transport

- N2-Acetyl-L-ornithine + L-Glutamate ⇌ N-Acetyl-L-glutamate + Ornithine in the cytosol. Ornithine transacetylase (EC 2.3.1.35), encoded by WP_026440109.1 or WP_026440530.1.
Subsystem: Amino Acid Metabolism

- Phenylacetic acid [extracellular space] ⇌ Phenylacetic acid [periplasm]. Phenylacetic acid transport via outer membrane porin, encoded by WP_026439326.1.
Subsystem: Aromatic Acid Breakdown

- ATP + Diphosphate → ADP + Inorganic triphosphate in the cytosol. Polyphosphate kinase, encoded by WP_008492657.1 or WP_026439659.1.
- ATP + Phosphate → ADP + Diphosphate in the cytosol. Polyphosphate kinase, encoded by WP_008492657.1.
Subsystem: Respiration

- ATP + N2-Formyl-N1-(5-phospho-D-ribosyl)glycinamide + L-Glutamine + H2O → ADP + 2-(Formamido)-N1-(5-phospho-D-ribosyl)acetamidine + L-Glutamate + 2 H+ + Phosphate in the cytosol. Phosphoribosylformylglycinamidine synthase (EC 6.3.5.3), encoded by WP_008493480.1 and WP_026439481.1 and WP_026439482.1.
- 2 H2O + O2 + Urate → Allantoin + CO2 + Hydrogen peroxide in the cytosol. Uricase (EC 1.7.3.3), encoded by WP_026438968.1.
Subsystem: Nucleotides and nucleic acids

- H2O + Raffinose → D-Fructose + Melibiose in the cytosol. Raffinose hydrolyzing enzyme (EC 3.2.1.26), encoded by WP_026439957.1.
Subsystem: Raffinose Metabolism

- H2O + Raffinose → D-Fructose + Melibiose in the periplasm. Raffinose hydrolase (EC 3.2.1.26), encoded by WP_026439957.1.
Subsystem: Alternate Carbon source

- Isochorismate + Succinic semialdehyde → 2-Succinyl-6-hydroxy-2,4-cyclohexadiene-1-carboxylate + Pyruvate in the cytosol. SHCHCS, no gene assigned.
Subsystem: Cofactor Metabolism

- Pyruvate + L-Serine ⇌ L-Alanine + Hydroxypyruvate in the cytosol. Serine-pyruvate aminotransferase (EC 2.6.1.51), no gene assigned.
Subsystem: Alanine, aspartate and glutamate metabolism

- H+ + NADPH + Succinyl-CoA ⇌ CoA + NADP+ + Succinic semialdehyde in the cytosol. Succinyl-coA reductase (NADPH) (EC 1.2.1.76), encoded by WP_026439439.1.
Subsystem: Oxidoreduction of electron transfer metabolites

- ATP [cytosol] + H2O [cytosol] + Succinate [extracellular space] → ADP [cytosol] + H+ [cytosol] + Phosphate [cytosol] + Succinate [cytosol]. Succinate transport via ABC system, encoded by WP_026439854.1.
Subsystem: SUCC transport

- Succinate [cytosol] + Plastoquinone [periplasm] → Fumarate [cytosol] + Plastoquinol [periplasm]. Succinate dehydrogenase (periplasm), no gene assigned.
Subsystem: Photosynthesis

- ATP [cytosol] + H2O [cytosol] + Sucrose [extracellular space] → ADP [cytosol] + H+ [cytosol] + Phosphate [cytosol] + Sucrose [cytosol]. Sucrose transport in via ABC transport, no gene assigned.
Subsystem: SUC transport

- Hydrogen peroxide + Reduced thioredoxin → 2 H2O + Oxidized thioredoxin in the cytosol. Hydrogen peroxide reductase (thioredoxin) (EC 1.11.1.16), encoded by (WP_026439682.1 and WP_081822153.1) or (WP_035179512.1 and WP_081822153.1).
Subsystem: Cofactor and Prosthetic Group Metabolism

- H2O + Thiamin → 4-Amino-5-hydroxymethyl-2-methylpyrimidine + 4-Methyl-5-(2-hydroxyethyl)-thiazole + H+ in the cytosol. Thiaminase (EC 3.5.99.2), encoded by WP_026440304.1.
Subsystem: Thiamine metabolism

- 2-Oxoglutarate + L-Tryptophan ⇌ L-Glutamate + Indolepyruvate in the cytosol. Tryptophan transaminase (EC 2.6.1.27), encoded by WP_026440181.1 or WP_026440660.1 or WP_035179828.1.
Subsystem: Tryptophan metabolism

- 2 H+ + H2O + Urea → CO2 + 2 Ammonium in the cytosol. Urease (EC 3.5.1.5), encoded by WP_008493223.1 and WP_026438844.1 and WP_026438845.1.
Subsystem: UREA CYCLE

- ATP [cytosol] + H2O [cytosol] + Urea [periplasm] → ADP [cytosol] + H+ [cytosol] + Phosphate [cytosol] + Urea [cytosol]. Urea transport via ABC system (periplasm), encoded by WP_008494842.1 and WP_026438990.1 and WP_026439832.1 and WP_035179007.1 and WP_051622123.1.
Subsystem: Transport, ABC system